Organism: Catagonus wagneri. Proteins placed by automatic annotation (unreviewed entries).

Sub-pathway: thiamine diphosphate from thiamine
Step 1 of 1. Genes: TPK1 (A0A8C3WLB7)
  thiamine + UTP = thiamine diphosphate + UMP + H(+) [RHEA:79423]

Pathway: thiamine diphosphate biosynthesis (cofactor biosynthesis) in Catagonus wagneri.
